Methylglyoxal degradation in Decorospora gaudefroyi

Class: Secondary metabolite metabolism. Proteins placed by automatic annotation (unreviewed entries).

Sub-pathway: (R)-lactate from methylglyoxal
Step 1 of 2: lactoylglutathione lyase (EC 4.4.1.5). Genes: BDW02DRAFT_504833 (A0A6A5KA75)
  (R)-S-lactoylglutathione = methylglyoxal + glutathione [RHEA:19069]
Step 2 of 2: hydroxyacylglutathione hydrolase (EC 3.1.2.6). Genes: BDW02DRAFT_529400 (A0A6A5K7G3)
  an S-(2-hydroxyacyl)glutathione + H2O = a 2-hydroxy carboxylate + glutathione + H(+) [RHEA:21864]
